Divinyl ether biosynthesis II (13-LOX)

Organism: Setaria viridis
Source: Plant Reactome R-SVI-1119566; GO: ether biosynthetic process (GO:1901503)

Inferred computationally, by protein orthology, from the curated rice pathway; names of forms and residue numbers follow that pathway's proteins.

Parent pathway: Secondary metabolism

Steps:

(1) Lipoxygenase
Inputs: LINA + O2
Outputs: 13-HPOD
Compartment: cytosol
Where:
  LINA = linoleic acid
  13-HPOD = 13(S)-HPODE